# Glycerolipid metabolism - Bordetella parapertussis 12822
KEGG pathway bpa00561
Organism: Bordetella parapertussis 12822 (Prokaryotes > Bacteria > Betaproteobacteria > Bordetella)
The steps and any description are KEGG's general ones. This genome's genes are matched to them by orthology.
Class: Metabolism > Lipid metabolism

[Reactions]
  Glycerol => sn-Glycerol 3-phosphate. ATP + Glycerol <=> ADP + sn-Glycerol 3-phosphate (R00847, EC 2.7.1.30). Catalysed by glycerol kinase: glpK (BPP3969).
  Acyl phosphate + sn-Glycerol 3-phosphate => 1-Acyl-sn-glycerol 3-phosphate. Acyl phosphate + sn-Glycerol 3-phosphate <=> 1-Acyl-sn-glycerol 3-phosphate + Orthophosphate (R12241, EC 2.3.1.275). Catalysed by acyl phosphate:glycerol-3-phosphate acyltransferase: BPP3058.
  1,2-Diacyl-sn-glycerol => Phosphatidate. ATP + 1,2-Diacyl-sn-glycerol <=> ADP + Phosphatidate (R02240, EC 2.7.1.107). Catalysed by diacylglycerol kinase (ATP): dgkA (BPP0865).
  1,2-Diacyl-sn-glycerol => 1,2-Diacyl-3-alpha-D-glucosyl-sn-glycerol. UDP-glucose + 1,2-Diacyl-sn-glycerol <=> UDP + 1,2-Diacyl-3-alpha-D-glucosyl-sn-glycerol (R10850, EC 2.4.1.337). Catalysed by 1,2-diacylglycerol 3-alpha-glucosyltransferase/glucuronosyltransferase: BPP0194.
  D-Glyceraldehyde <=> D-Glycerate. D-Glyceraldehyde + NAD+ + H2O <=> D-Glycerate + NADH + H+ (R01752, EC 1.2.1.3). Catalysed by aldehyde dehydrogenase (NAD+): BPP4379.
  Acyl-[acyl-carrier protein] => Acyl phosphate. Acyl-[acyl-carrier protein] + Orthophosphate <=> Acyl phosphate + Acyl-carrier protein (R12240, EC 2.3.1.274). Catalysed by phosphate acyltransferase: BPP3308.
